Steroid degradation - Tamlana sp. s12
KEGG pathway tay00984
Organism: Tamlana sp. s12 (Prokaryotes > Bacteria > Bacteroidota > Tamlana)
Derived from the reference map by orthology, which does not show that the pathway is active here.
Class: Metabolism > Xenobiotics biodegradation and metabolism

[Reactions]
Androsta-1,4-diene-3,17-dione => 9alpha-Hydroxyandrosta-1,4-diene-3,17-dione. Androsta-1,4-diene-3,17-dione + 2 Reduced ferredoxin + 2 H+ + Oxygen <=> 9alpha-Hydroxyandrosta-1,4-diene-3,17-dione + 2 Oxidized ferredoxin + H2O (R09860, EC 1.14.15.30). Catalysed by 3-ketosteroid 9alpha-monooxygenase subunit B: JJL45_08700.
3-[(3aS,4S,5R,7aS)-5-Hydroxy-7a-methyl-1-oxooctahydro-1H-inden-4-yl]-3-oxopropanoyl-CoA => Acetyl-CoA + (3aS,4S,5R,7aS)-5-Hydroxy-7a-methyl-1-oxooctahydro-1H-indene-4-carboxyl-CoA. 3-[(3aS,4S,5R,7aS)-5-Hydroxy-7a-methyl-1-oxooctahydro-1H-inden-4-yl]-3-oxopropanoyl-CoA + CoA <=> (3aS,4S,5R,7aS)-5-Hydroxy-7a-methyl-1-oxooctahydro-1H-indene-4-carboxyl-CoA + Acetyl-CoA (R13479, EC 2.3.1.16). Catalysed by acetyl-CoA acyltransferase: JJL45_07755.
9-Carboxy-6-methyl-3,7-dioxononanoyl-CoA => Acetyl-CoA + 7-Carboxy-4-methyl-5-oxoheptanoyl-CoA. 9-Carboxy-6-methyl-3,7-dioxononanoyl-CoA + CoA <=> 7-Carboxy-4-methyl-5-oxoheptanoyl-CoA + Acetyl-CoA (R13483, EC 2.3.1.16). Catalysed by acetyl-CoA acyltransferase: JJL45_07755.
3,24-Dioxocholest-4-en-26-oyl-CoA => Propanoyl-CoA + 3-Oxochol-4-en-24-oyl-CoA. 3,24-Dioxocholest-4-en-26-oyl-CoA + CoA <=> 3-Oxochol-4-en-24-oyl-CoA + Propanoyl-CoA (R13467, EC 2.3.1.16). Catalysed by acetyl-CoA acyltransferase: JJL45_07755.
3,22-Dioxochol-4-en-24-oyl-CoA => Acetyl-CoA + 3-Oxopregnene-20-carboxyl-CoA. 3,22-Dioxochol-4-en-24-oyl-CoA + CoA <=> 3-Oxopregnene-20-carboxyl-CoA + Acetyl-CoA (R13471, EC 2.3.1.16). Catalysed by acetyl-CoA acyltransferase: JJL45_07755.
